2079482.3 (emmamglass/ProbioticsAndWomensHealth): Arginine and proline metabolism
Organism: Corynebacterium neomassiliense
32 reactions and 44 genes.
The model file names no subsystems; reactions are grouped by the subsystem or pathway that their identifiers have in BiGG, VMH, KEGG or MetaCyc, so a group may be only a fragment of its pathway.
Gene identifiers with a prefix, such as rha:RHA1_ro10420, appear to be sequence matches in KEGG and can belong to other species.

1. 2-N-acetyl-L-ornithine:2-oxoglutarate 5-aminotransferase, EC 2.6.1.11
   2-Oxoglutarate + N-Acetylornithine <=> L-Glutamate + 2-Acetamido-5-oxopentanoate  (cytosol)
   Genes: rha:RHA1_ro10420 or cter:A606_05095

2. 2-N-acetyl-L-ornithine:L-glutamate N-acetyltransferase, EC 2.3.1.35
   L-Glutamate + N-Acetylornithine <=> N-Acetyl-L-glutamate + Ornithine  (cytosol)
   Genes: cter:A606_05085

3. Carbamoyl-phosphate:L-ornithine carbamoyltransferase, EC 2.1.3.3
   Ornithine + Carbamoylphosphate => Citrulline + Phosphate + H+  (cytosol)
   Genes: cter:A606_05100

4. L-Ornithine Ammonia-Lyase (Cyclizing; L-Proline-Forming), EC 4.3.1.12
   Ornithine => L-Proline + NH3  (cytosol)
   Genes: vvy:VV1563 or car:cauri_1343 or cgl:NCgl1520

5. 1-pyrroline-5-carboxylate reductase, EC 1.5.1.2
   NADP + L-Proline <=> 1-Pyrroline-5-carboxylate + NADPH + 2 H+  (cytosol)
   Genes: cva:CVAR_2743 or cva:CVAR_0280 or ndp:E2C04_15665

6. 1-pyrroline-5-carboxylate reductase, EC 1.5.1.2
   NAD + L-Proline <=> NADH + 2 H+ + 1-Pyrroline-5-carboxylate  (cytosol)
   Genes: cva:CVAR_2743 or cva:CVAR_0280 or ndp:E2C04_15665

7. L-proline:NAD+ 2-oxidoreductase, EC 1.5.1.1
   NAD + L-Proline <=> 1-Pyrroline-2-carboxylate + NADH + H+  (cytosol)
   Genes: are:AL755_00500

8. L-proline:NADP+ 2-oxidoreductase, EC 1.5.1.1, 1.5.1.21
   NADP + L-Proline <=> NADPH + H+ + 1-Pyrroline-2-carboxylate  (cytosol)
   Genes: are:AL755_00500

9. Proline Racemase, EC 5.1.1.4
   L-Proline => D-Proline  (cytosol)
   Genes: hdi:HDIA_0807

10. D-Proline:oxygen oxidoreductase (deaminating), EC 1.4.3.3
   O2 + D-Proline => H2O2 + 1-Pyrroline-2-carboxylate  (cytosol)
   Genes: cter:A606_11110

11. ACETYLGLUTKIN-RXN, EC 2.7.2.8
   ATP + N-Acetyl-L-glutamate <=> n-acetylglutamyl-phosphate + ADP  (cytosol)
   Genes: cter:A606_05090

12. N-Acetyl-G-Glutamyl-Phosphate Reductase, Irreversible, Mitochondrial, EC 1.2.1.38
   NADPH + H+ + n-acetylglutamyl-phosphate <=> NADP + Phosphate + 2-Acetamido-5-oxopentanoate  (cytosol)
   Genes: cva:CVAR_1249

13. Amino-Acid N-Acetyltransferase, EC 2.3.1.1
   Acetyl-CoA + L-Glutamate => CoA + H+ + N-Acetyl-L-glutamate  (cytosol)
   Genes: cter:A606_05085 or cmb:CSW64_07230 or cter:A606_01805

14. putrescine:2-oxoglutarate aminotransferase, EC 2.6.1.29, 2.6.1.82
   2-Oxoglutarate + Putrescine <=> 4-Aminobutanal + L-Glutamate  (cytosol)
   Genes: mop:Mesop_2986

15. L-Glutamate 5-semialdehyde:NAD+ oxidoreductase, EC 1.2.1.88, 1.5.1.12
   L-Glutamate5-semialdehyde + H2O + NAD <=> NADH + L-Glutamate + 2 H+  (cytosol)
   Genes: cva:CVAR_0183

16. ATP-L-glutamate 5-phosphotransferase, EC 2.7.2.11
   ATP + L-Glutamate <=> L-Glutamyl 5-phosphate + ADP  (cytosol)
   Genes: cter:A606_03615

17. Glutamate-5-Semialdehyde Dehydrogenase, Glyoxysome, EC 1.2.1.41
   NADPH + H+ + L-Glutamyl 5-phosphate => NADP + Phosphate + L-Glutamate5-semialdehyde  (cytosol)
   Genes: cva:CVAR_0926

18. 4-Aminobutyraldehyde:NAD+ oxidoreductase, EC 1.2.1.3
   H2O + NADP + 4-Aminobutanal <=> NADPH + 2 H+ + GABA  (cytosol)
   Genes: saq:Sare_0238 or cnc:CNE_BB1p05400 or bme:BMEII0141 or sld:T261_0279

19. 1-pyrroline dehydrogenase, EC 1.2.1.-, 1.2.1.19, 1.2.1.3
   H2O + NAD + 4-Aminobutanal <=> NADH + 2 H+ + GABA  (cytosol)
   Genes: saq:Sare_0238 or cnc:CNE_BB1p05400 or bme:BMEII0141 or sld:T261_0279

20. 4-Guanidinobutanamide amidohydrolase, EC 3.5.1.4
   4-Guanidinobutanamide + H2O => 4-Guanidinobutanoate + NH3  (cytosol)
   Genes: cter:A606_00890 or rhs:A3Q41_04741 or cgy:CGLY_10605 or cva:CVAR_1317 or lagg:B0E33_10030 or tpr:Tpau_0680

21. Creatinine iminohydrolase, EC 3.5.4.1, 3.5.4.21
   Creatinine + H2O + H+ <=> N-Methylhydantoin + NH3  (cytosol)
   Genes: sfa:Sfla_2548 or cva:CVAR_2648

22. Creatinine amidohydrolase, EC 3.5.2.10
   Creatinine + H2O <=> Creatine  (cytosol)
   Genes: cva:CVAR_2653

23. HPROa, EC 1.5.1.2
   trans-4-Hydroxy-L-proline + NAD <=> 3-Hydroxy-L-1-pyrroline-5-carboxylate + NADH + 2 H+  (cytosol)
   Genes: cva:CVAR_2743 or cva:CVAR_0280 or ndp:E2C04_15665

24. L-hydroxyproline dehydrogenase (NADP), EC 1.5.1.2
   NADP + trans-4-Hydroxy-L-proline <=> NADPH + 2 H+ + 3-Hydroxy-L-1-pyrroline-5-carboxylate  (cytosol)
   Genes: cva:CVAR_2743 or cva:CVAR_0280 or ndp:E2C04_15665

25. L-erythro-4-Hydroxyglutamate:NAD+ oxidoreductase, EC 1.5.1.12, 1.5.99.8
   4-Hydroxy-L-glutamate + NADH + 2 H+ <=> L-4-Hydroxyglutamatesemialdehyde + H2O + NAD  (cytosol)
   Genes: cva:CVAR_0183

26. N4-Acetylaminobutanal:NAD+ oxidoreductase, EC 1.2.1.3
   N4-Acetylaminobutanal + H2O + NAD <=> 4-Acetamidobutanoate + NADH + 2 H+  (cytosol)
   Genes: saq:Sare_0238 or cnc:CNE_BB1p05400 or bme:BMEII0141 or sld:T261_0279

27. cis-4-Hydroxy-D-proline:oxygen oxidoreductase (deaminating), EC 1.4.3.3
   cis-4-Hydroxy-D-proline + O2 => 1-Pyrroline-4-hydroxy-2-carboxylate + H2O2 + H+  (cytosol)
   Genes: cter:A606_11110

28. Agmatinase, EC 3.5.3.11
   Agmatine + H2O => Urea + Putrescine  (cytosol)
   Genes: cter:A606_03800 or lse:F1C12_17090

29. Urea:carbon-dioxide ligase (ADP-forming), EC 6.3.4.6
   Urea + ATP + H2CO3 <=> Allophanate + ADP + Phosphate + H+  (cytosol)
   Genes: cgy:CGLY_10940 or cgy:CGLY_10555

30. Urea-1-carboxylate amidohydrolase, EC 3.5.1.54
   Allophanate + H2O + 3 H+ => 2 CO2 + 2 NH3  (cytosol)
   Genes: acb:A1S_1269 or cgy:CGLY_10915 or ndp:E2C04_14660 or psb:Psyr_2720

31. Acetyl-Coa:Putrescine N-Acetyltransferase, EC 2.3.1.57
   Putrescine + Acetyl-CoA => N-Acetylputrescine + CoA + H+  (cytosol)
   Genes: nac:AQV86_03820

32. Putrescine:oxygen oxidoreductase (deaminating), EC 1.4.3.10, 1.4.3.22
   H2O + O2 + Putrescine => NH3 + H2O2 + 4-Aminobutanal  (cytosol)
   Genes: cva:CVAR_2956

Genes: rha:RHA1_ro10420, cter:A606_05095, cter:A606_00890, rhs:A3Q41_04741, cgy:CGLY_10605, cva:CVAR_1317, lagg:B0E33_10030, tpr:Tpau_0680, sfa:Sfla_2548, cva:CVAR_2648, cter:A606_05100, cva:CVAR_2653, vvy:VV1563, car:cauri_1343, cgl:NCgl1520, cva:CVAR_2743, cva:CVAR_0280, ndp:E2C04_15665, are:AL755_00500, nac:AQV86_03820, cter:A606_05085, cmb:CSW64_07230, cter:A606_01805, cgy:CGLY_10940, cgy:CGLY_10555, mop:Mesop_2986, acb:A1S_1269, cgy:CGLY_10915, ndp:E2C04_14660, psb:Psyr_2720, hdi:HDIA_0807, cva:CVAR_0183, cter:A606_05090, cva:CVAR_2956, saq:Sare_0238, cnc:CNE_BB1p05400, bme:BMEII0141, sld:T261_0279, cva:CVAR_1249, cter:A606_11110, cter:A606_03800, lse:F1C12_17090, cter:A606_03615, cva:CVAR_0926